Organism: Hypericibacter terrae. Proteins placed by automatic annotation (unreviewed entries).

Member: glucose-6-phosphate isomerase (EC 5.3.1.9). Genes: pgi (FRZ44_12490, A0A5J6MF02)
  alpha-D-glucose 6-phosphate = beta-D-fructose 6-phosphate [RHEA:11816]
Member: triose-phosphate isomerase (EC 5.3.1.1). Genes: tpiA (FRZ44_24880, A0A5J6MI49)
  D-glyceraldehyde 3-phosphate = dihydroxyacetone phosphate [RHEA:18585]

Pathway: gluconeogenesis (carbohydrate biosynthesis) in Hypericibacter terrae.
